L-phenylalanine biosynthesis in Nocardioides mesophilus

Class: Amino-acid biosynthesis. Proteins placed by automatic annotation (unreviewed entries).

Sub-pathway: phenylpyruvate from prephenate
Step 1 of 1: prephenate dehydratase (EC 4.2.1.51). Genes: pheA (H9L09_09545, A0A7G9RFZ7)
  prephenate + H(+) = 3-phenylpyruvate + CO2 + H2O [RHEA:21648]
